A KEGG organism pathway
Organism: Camelina sativa (false flax) (Eukaryotes > Plants > Eudicots > Mustard family)
Genes are placed on KEGG's reference pathway by orthology. The organism may not use every step.

[Reaction sequence 1]
(1) sn-Glycerol 3-phosphate => 1-Acyl-sn-glycerol 3-phosphate. sn-Glycerol 3-phosphate + Acyl-CoA <=> 1-Acyl-sn-glycerol 3-phosphate + CoA (R00851, EC 2.3.1.15). Catalysed by glycerol-3-phosphate O-acyltransferase 3/4: 104726649; glycerol-3-phosphate acyltransferase: 104705302, 104707911, 104708504, 104711910, 104713526, 104734612, 104737590, 104737735, 104738637, 104738720, 104745336, 104745343, 104754209, 104754311, 104754807, 104758817, 104759725, 104764417, 104764883, 104764893, 104768801, 104772078, 104772833, 104782244, 104785665, 104792606.
(2) 1-Acyl-sn-glycerol 3-phosphate => Phosphatidate. Phosphatidate + CoA <=> 1-Acyl-sn-glycerol 3-phosphate + Acyl-CoA (R02241, EC 2.3.1.51). Catalysed by 1-acyl-sn-glycerol-3-phosphate acyltransferase: 104717134, 104721787, 104730253; lysocardiolipin and lysophospholipid acyltransferase: 104746269, 104751371, 104783830; lysophospholipid acyltransferase: LPLAT2 (104752970), 104771589; lysophosphatidic acid acyltransferase / lysophosphatidylinositol acyltransferase: 104742641, 104758422; TAG lipase / steryl ester hydrolase / phospholipase A2 / LPA acyltransferase: 104708721, 104712383, 104734421, 104768592, 104781618, 104792005.
(3) Phosphatidate => 1,2-Diacyl-sn-glycerol. Phosphatidate + H2O <=> 1,2-Diacyl-sn-glycerol + Orthophosphate (R02239, EC 3.1.3.4). Catalysed by phosphatidate phosphatase LPIN: 104725190, 104745127, 104753489, 104760673, 104764654, 104771426; diacylglycerol diphosphate phosphatase / phosphatidate phosphatase: 104740194, 104744341, 104746188, 104763878, 104765680, 104773847.
(4) 1,2-Diacyl-sn-glycerol => Triacylglycerol. Triacylglycerol + CoA <=> 1,2-Diacyl-sn-glycerol + Acyl-CoA (R02251, EC 2.3.1.20). Catalysed by diacylglycerol O-acyltransferase 2, plant: 104711698, 104780989; diacylglycerol O-acyltransferase 3, plant: 104742342, 104758128, 104777745; diacylglycerol/phytol O-acyltransferase: 104700983, 104710493, 104710495, 104710498, 104710499, 104719783, 104719785, 104724485, 104724486, 104732682, 104732687, 104750280, 104773487, 104779900, 104779903, 104779906, 104787333, 104790321, 104790323, 104790325.

[Reaction sequence 2]
(1) Triacylglycerol => 1,2-Diacyl-sn-glycerol. Triacylglycerol + H2O <=> 1,2-Diacyl-sn-glycerol + Fatty acid (R02250, EC 3.1.1.3). Catalysed by TAG lipase / steryl ester hydrolase / phospholipase A2 / LPA acyltransferase: 104708721, 104712383, 104734421, 104768592, 104781618, 104792005.
(2) 1,2-Diacyl-sn-glycerol => 1-Acylglycerol. 1,2-Diacyl-sn-glycerol + H2O <=> 1-Acylglycerol + Fatty acid (R02687, EC 3.1.1.3). Catalysed by TAG lipase / steryl ester hydrolase / phospholipase A2 / LPA acyltransferase: 104708721, 104712383, 104734421, 104768592, 104781618, 104792005.
(3) 1-Acylglycerol => Glycerol. 1-Acylglycerol + H2O <=> Glycerol + Fatty acid (R01351, EC 3.1.1.23). Catalysed by acylglycerol lipase: 104702046, 104712146, 104712961, 104739743, 104740529, 104751197, 104755341, 104756171, 104769735, 104772281, 104782391, 104782392, 104785500, 104785501, 104792762, 104792763.

[Reaction sequence 3]
(1) D-Glucose 1-phosphate => UDP-glucose. UTP + D-Glucose 1-phosphate <=> Diphosphate + UDP-glucose (R00289, EC 2.7.7.9). Catalysed by UTP---glucose-1-phosphate uridylyltransferase: 104712253, 104781493, 104791893.
(2) UDP-glucose => UDP-6-sulfoquinovose. UDP-glucose + Sulfite <=> UDP-6-sulfoquinovose + H2O (R05775, EC 3.13.1.1). Catalysed by UDP-sulfoquinovose synthase: 104716862, 104721515, 104729959.
(3) UDP-6-sulfoquinovose + 1,2-Diacyl-sn-glycerol => Sulfoquinovosyldiacylglycerol. UDP-6-sulfoquinovose + 1,2-Diacyl-sn-glycerol <=> Sulfoquinovosyldiacylglycerol + UDP (R06867). Catalysed by sulfoquinovosyltransferase: 104709996, 104734184, 104768346, 109126022.

[Further reactions]
* sn-Glycerol 3-phosphate => Glycerol. sn-Glycerol 3-phosphate + H2O <=> Glycerol + Orthophosphate (R00841, EC 3.1.3.21). Catalysed by (DL)-glycerol-3-phosphatase: 104722373, 104726298, 104730832, 104734246, 104761817.
* Glycerol => sn-Glycerol 3-phosphate. ATP + Glycerol <=> ADP + sn-Glycerol 3-phosphate (R00847, EC 2.7.1.30). Catalysed by glycerol kinase: 104703397, 104714332, 104752474.
* 1-Acyl-sn-glycerol 3-phosphate => 1-Acylglycerol. 1-Acyl-sn-glycerol 3-phosphate + H2O <=> 1-Acylglycerol + Orthophosphate (R11527, EC 3.1.3.106). Catalysed by 2-lysophosphatidate phosphatase: 104744444, 104763975, 104787501.
* 1,2-Diacyl-sn-glycerol => Phosphatidate. ATP + 1,2-Diacyl-sn-glycerol <=> ADP + Phosphatidate (R02240, EC 2.7.1.107). Catalysed by diacylglycerol kinase (ATP): 104717164, 104726331, 104730282, 104734743, 104747721, 104761856, 104762518, 104766736.
* 1,2-Diacyl-3-beta-D-galactosyl-sn-glycerol => Digalactosyl-diacylglycerol. 1,2-Diacyl-3-beta-D-galactosyl-sn-glycerol + UDP-alpha-D-galactose <=> Digalactosyl-diacylglycerol + UDP (R04469, EC 2.4.1.241). Catalysed by digalactosyldiacylglycerol synthase: 104737722, 104745391, 104764923.
* Digalactosyl-diacylglycerol => 1,2-Diacyl-3-beta-D-galactosyl-sn-glycerol. Digalactosyl-diacylglycerol + H2O <=> 1,2-Diacyl-3-beta-D-galactosyl-sn-glycerol + D-Galactose (R04470, EC 3.2.1.22). Catalysed by alpha-galactosidase: 104769047.
* 1,2-Diacyl-3-beta-D-galactosyl-sn-glycerol => 1,2-Diacyl-3-O-[beta-D-galactosyl-(1->6)-beta-D-galactosyl]-sn-glycerol. 2 1,2-Diacyl-3-beta-D-galactosyl-sn-glycerol <=> 1,2-Diacyl-3-O-[beta-D-galactosyl-(1->6)-beta-D-galactosyl]-sn-glycerol + 1,2-Diacyl-sn-glycerol (R04472, EC 2.4.1.184). Catalysed by galactolipid galactosyltransferase: 104724426.
* 1,2-Diacyl-sn-glycerol => 1,2-Diacyl-3-beta-D-galactosyl-sn-glycerol. UDP-alpha-D-galactose + 1,2-Diacyl-sn-glycerol <=> UDP + 1,2-Diacyl-3-beta-D-galactosyl-sn-glycerol (R02691, EC 2.4.1.46). Catalysed by 1,2-diacylglycerol 3-beta-galactosyltransferase: 104700063, 104706388, 104736117, 104748635, 104770420.
* 1,2-Diacyl-sn-glycerol => Triacylglycerol. Phospholipid + 1,2-Diacyl-sn-glycerol <=> Lysophospholipid + Triacylglycerol (R05333, EC 2.3.1.158). Catalysed by phospholipid:diacylglycerol acyltransferase: 104705618, 104735371, 104769582, 104780334, 104790735.
* Glycerone => Glycerone phosphate. ATP + Glycerone <=> ADP + Glycerone phosphate (R01011, EC 2.7.1.29). Catalysed by triose/dihydroxyacetone kinase / FAD-AMP lyase (cyclizing): 104777760.
* D-Glyceraldehyde <=> D-Glycerate. D-Glyceraldehyde + NAD+ + H2O <=> D-Glycerate + NADH + H+ (R01752, EC 1.2.1.3). Catalysed by aldehyde dehydrogenase (NAD+): 104711276, 104716502, 104716719, 104721144, 104721379, 104721380, 104729556, 104729807, 104741078, 104742162, 104756741, 104756743, 104757945, 104776500, 104777561, 104780612, 104791009; aldehyde dehydrogenase family 7 member A1: 104742930, 104758760, 104778346.
* D-Glycerate => 3-Phospho-D-glycerate. ATP + D-Glycerate <=> ADP + 3-Phospho-D-glycerate (R01514, EC 2.7.1.31). Catalysed by D-glycerate 3-kinase: 104703407, 104714343, 104752485.
* Glycerol <=> D-Glyceraldehyde. Glycerol + NADP+ <=> D-Glyceraldehyde + NADPH + H+ (R01041, EC 1.1.1.2). Catalysed by alcohol dehydrogenase (NADP+): 104709017, 104734135, 104768291, 104782206, 104785708.

The pathway described above: Glycerolipid metabolism - Camelina sativa (false flax)
KEGG pathway csat00561
Class: Metabolism > Lipid metabolism

[Modules complete in this genome]
* Acylglycerol degradation (M00098)
* Triacylglycerol biosynthesis (M00089)
* Sulfoquinovosyldiacylglycerol (SQDG) biosynthesis, glucose-1P => SQDG (M01048)
